Methylglyoxal degradation in Perkinsus olseni

Class: Secondary metabolite metabolism. Proteins placed by automatic annotation (unreviewed entries).

Other members. Genes: FOZ63_005801 (A0A7J6RSH0)
